A KEGG organism pathway
Organism: Bacteroides xylanisolvens (Prokaryotes > Bacteria > Bacteroidota > Bacteroides)
Derived from the reference map by orthology, which does not show that the pathway is active here.

Reaction sequence 1 (genes listed for only part of it)
Step 1: D-Glyceraldehyde 3-phosphate + Pyruvate <=> 1-Deoxy-D-xylulose 5-phosphate. Pyruvate + D-Glyceraldehyde 3-phosphate <=> 1-Deoxy-D-xylulose 5-phosphate + CO2 (R05636, EC 2.2.1.7). Catalysed by 1-deoxy-D-xylulose-5-phosphate synthase: BXY_31820, BXY_43790.
Step 2: 1-Deoxy-D-xylulose 5-phosphate => 2-C-Methyl-D-erythritol 4-phosphate. 2-C-Methyl-D-erythritol 4-phosphate + NADP+ <=> 1-Deoxy-D-xylulose 5-phosphate + NADPH + H+ (R05688, EC 1.1.1.267). Catalysed by 1-deoxy-D-xylulose-5-phosphate reductoisomerase: BXY_13450.
Step 3: 2-C-Methyl-D-erythritol 4-phosphate => 4-(Cytidine 5'-diphospho)-2-C-methyl-D-erythritol. Reaction R05633. No gene is listed for this step.
Step 4: 4-(Cytidine 5'-diphospho)-2-C-methyl-D-erythritol => 2-Phospho-4-(cytidine 5'-diphospho)-2-C-methyl-D-erythritol. 4-(Cytidine 5'-diphospho)-2-C-methyl-D-erythritol + ATP <=> 2-Phospho-4-(cytidine 5'-diphospho)-2-C-methyl-D-erythritol + ADP (R05634, EC 2.7.1.148). Catalysed by 4-diphosphocytidyl-2-C-methyl-D-erythritol kinase: BXY_01950.
Step 5: 2-Phospho-4-(cytidine 5'-diphospho)-2-C-methyl-D-erythritol => 2-C-Methyl-D-erythritol 2,4-cyclodiphosphate. 2-Phospho-4-(cytidine 5'-diphospho)-2-C-methyl-D-erythritol <=> 2-C-Methyl-D-erythritol 2,4-cyclodiphosphate + CMP (R05637, EC 4.6.1.12). Catalysed by 2-C-methyl-D-erythritol 2,4-cyclodiphosphate synthase: BXY_29990.
Step 6: 2-C-Methyl-D-erythritol 2,4-cyclodiphosphate => 1-Hydroxy-2-methyl-2-butenyl 4-diphosphate. 2-C-Methyl-D-erythritol 2,4-cyclodiphosphate + 2 Reduced ferredoxin <=> 1-Hydroxy-2-methyl-2-butenyl 4-diphosphate + H2O + 2 Oxidized ferredoxin (R08689, EC 1.17.7.1). Catalysed by (E)-4-hydroxy-3-methylbut-2-enyl-diphosphate synthase: BXY_17050. Alternatively: 1-Hydroxy-2-methyl-2-butenyl 4-diphosphate + H2O + Oxidized flavodoxin <=> 2-C-Methyl-D-erythritol 2,4-cyclodiphosphate + Reduced flavodoxin (R10859, EC 1.17.7.3). Catalysed by (E)-4-hydroxy-3-methylbut-2-enyl-diphosphate synthase: BXY_17050.
Step 7: 1-Hydroxy-2-methyl-2-butenyl 4-diphosphate => Isopentenyl diphosphate. 1-Hydroxy-2-methyl-2-butenyl 4-diphosphate + 2 Reduced ferredoxin + 2 H+ <=> Isopentenyl diphosphate + 2 Oxidized ferredoxin + H2O (R05884, EC 1.17.7.4). Catalysed by 4-hydroxy-3-methylbut-2-en-1-yl diphosphate reductase: BXY_12420.
Step 8: Isopentenyl diphosphate <=> Dimethylallyl diphosphate. Reaction R01123. No gene is listed for this step.

Reaction sequence 2
Step 1: Dimethylallyl diphosphate + Isopentenyl diphosphate => Geranyl diphosphate. Dimethylallyl diphosphate + Isopentenyl diphosphate <=> Diphosphate + Geranyl diphosphate (R01658, EC 2.5.1.1). Catalysed by geranylgeranyl diphosphate synthase, type II: BXY_12450.
Step 2: Geranyl diphosphate + Isopentenyl diphosphate => trans,trans-Farnesyl diphosphate. Geranyl diphosphate + Isopentenyl diphosphate <=> Diphosphate + trans,trans-Farnesyl diphosphate (R02003, EC 2.5.1.10). Catalysed by geranylgeranyl diphosphate synthase, type II: BXY_12450.
Step 3: trans,trans-Farnesyl diphosphate + Isopentenyl diphosphate => Geranylgeranyl diphosphate. trans,trans-Farnesyl diphosphate + Isopentenyl diphosphate <=> Diphosphate + Geranylgeranyl diphosphate (R02061, EC 2.5.1.29). Catalysed by geranylgeranyl diphosphate synthase, type II: BXY_12450.

Further reactions
* 1-Hydroxy-2-methyl-2-butenyl 4-diphosphate => Dimethylallyl diphosphate. Dimethylallyl diphosphate + 2 Oxidized ferredoxin + H2O <=> 1-Hydroxy-2-methyl-2-butenyl 4-diphosphate + 2 Reduced ferredoxin + 2 H+ (R08210, EC 1.17.7.4). Catalysed by 4-hydroxy-3-methylbut-2-en-1-yl diphosphate reductase: BXY_12420.
* trans,trans-Farnesyl diphosphate => di-trans,poly-cis-Undecaprenyl diphosphate. trans,trans-Farnesyl diphosphate + 8 Isopentenyl diphosphate <=> di-trans,poly-cis-Undecaprenyl diphosphate + 8 Diphosphate (R06447, EC 2.5.1.31). Catalysed by undecaprenyl diphosphate synthase: BXY_47870.
* trans,trans-Farnesyl diphosphate => all-trans-Octaprenyl diphosphate. trans,trans-Farnesyl diphosphate + 5 Isopentenyl diphosphate <=> all-trans-Octaprenyl diphosphate + 5 Diphosphate (R09248, EC 2.5.1.90). Catalysed by octaprenyl-diphosphate synthase: BXY_23910.

This pathway is Terpenoid backbone biosynthesis - Bacteroides xylanisolvens.
KEGG pathway bxy00900
Class: Metabolism > Metabolism of terpenoids and polyketides
